A KEGG organism pathway
Organism: Planococcus dechangensis (Prokaryotes > Bacteria > Bacilli > Planococcus)
Genes are placed on KEGG's reference pathway by orthology. The organism may not use every step.

## Reaction sequence 1
Step 1: GTP => 2,5-Diamino-6-(5-phospho-D-ribosylamino)pyrimidin-4(3H)-one. GTP + 4 H2O <=> Formate + 2,5-Diamino-6-(5-phospho-D-ribosylamino)pyrimidin-4(3H)-one + 2 Orthophosphate (R00425, EC 3.5.4.25). Catalysed by 3,4-dihydroxy 2-butanone 4-phosphate synthase / GTP cyclohydrolase II: H1Q58_02215.
Step 2: 2,5-Diamino-6-(5-phospho-D-ribosylamino)pyrimidin-4(3H)-one => 5-Amino-6-(5'-phosphoribosylamino)uracil. 2,5-Diamino-6-(5-phospho-D-ribosylamino)pyrimidin-4(3H)-one + H2O <=> 5-Amino-6-(5'-phosphoribosylamino)uracil + Ammonia (R03459, EC 3.5.4.26). Catalysed by diaminohydroxyphosphoribosylaminopyrimidine deaminase / 5-amino-6-(5-phosphoribosylamino)uracil reductase: ribD (H1Q58_02205).
Step 3: 5-Amino-6-(5'-phosphoribosylamino)uracil => 5-Amino-6-(5'-phospho-D-ribitylamino)uracil. 5-Amino-6-(5'-phospho-D-ribitylamino)uracil + NADP+ <=> 5-Amino-6-(5'-phosphoribosylamino)uracil + NADPH + H+ (R03458, EC 1.1.1.193). Catalysed by diaminohydroxyphosphoribosylaminopyrimidine deaminase / 5-amino-6-(5-phosphoribosylamino)uracil reductase: ribD.
Step 4: 5-Amino-6-(5'-phospho-D-ribitylamino)uracil => 5-Amino-6-(1-D-ribitylamino)uracil. 5-Amino-6-(5'-phospho-D-ribitylamino)uracil + H2O <=> 5-Amino-6-(1-D-ribitylamino)uracil + Orthophosphate (R07280, EC 3.1.3.104). Catalysed by 5-amino-6-(5-phospho-D-ribitylamino)uracil phosphatase: H1Q58_11020.
Step 5: New starting compound: D-Ribulose 5-phosphate => L-3,4-Dihydroxybutan-2-one 4-phosphate. D-Ribulose 5-phosphate <=> L-3,4-Dihydroxybutan-2-one 4-phosphate + Formate (R07281, EC 4.1.99.12). Catalysed by 3,4-dihydroxy 2-butanone 4-phosphate synthase / GTP cyclohydrolase II: H1Q58_02215.
Step 6: 5-Amino-6-(1-D-ribitylamino)uracil + L-3,4-Dihydroxybutan-2-one 4-phosphate => 6,7-Dimethyl-8-(D-ribityl)lumazine. 5-Amino-6-(1-D-ribitylamino)uracil + L-3,4-Dihydroxybutan-2-one 4-phosphate <=> 6,7-Dimethyl-8-(D-ribityl)lumazine + 2 H2O + Orthophosphate (R04457, EC 2.5.1.78). Catalysed by 6,7-dimethyl-8-ribityllumazine synthase: H1Q58_02220.
Step 7: 6,7-Dimethyl-8-(D-ribityl)lumazine => Riboflavin. 2 6,7-Dimethyl-8-(D-ribityl)lumazine <=> Riboflavin + 5-Amino-6-(1-D-ribitylamino)uracil (R00066, EC 2.5.1.9). Catalysed by riboflavin synthase: ribE (H1Q58_02210).
Step 8: Riboflavin => FMN. ATP + Riboflavin <=> ADP + FMN (R00549, EC 2.7.1.26). Catalysed by riboflavin kinase / FMN adenylyltransferase: ribF (H1Q58_09880).
Step 9: FMN => FAD. ATP + FMN <=> Diphosphate + FAD (R00161, EC 2.7.7.2). Catalysed by riboflavin kinase / FMN adenylyltransferase: ribF.

## Further reactions
FMN => Reduced FMN. Reduced FMN + NADP+ <=> FMN + NADPH + H+ (R05706, EC 1.5.1.38). Catalysed by FMN reductase: H1Q58_13540; FMN reductase (NADPH): nfsA (H1Q58_02245).
Dimethylallyl diphosphate => Dimethylallyl phosphate. Dimethylallyl diphosphate + H2O <=> Dimethylallyl phosphate + Orthophosphate (R12896, EC 3.6.1.-). Catalysed by ADP-ribose diphosphatase: H1Q58_09560.
Prenol => Dimethylallyl phosphate. Prenol + ATP <=> Dimethylallyl phosphate + ADP (R12897, EC 2.7.1.-). Catalysed by hydroxyethylthiazole kinase: thiM (H1Q58_12840).

This pathway is Riboflavin metabolism - Planococcus dechangensis.
KEGG pathway pdec00740
Class: Metabolism > Metabolism of cofactors and vitamins

## Modules complete in this genome
Riboflavin biosynthesis, plants and bacteria, GTP => riboflavin/FMN/FAD (M00125)
